# Thiamine metabolism - Natronococcus occultus
KEGG pathway nou00730
Organism: Natronococcus occultus (Prokaryotes > Archaea > Methanobacteriota > Natronococcus)
The steps and any description are KEGG's general ones. This genome's genes are matched to them by orthology.
Class: Metabolism > Metabolism of cofactors and vitamins

## Thiamine biosynthesis, archaea, AIR (+ NAD+) => TMP/TPP (module M00896, complete in this genome)
(1) Glycine + NAD+ => ADP-5-ethyl-4-methylthiazole-2-carboxylate. NAD+ + Glycine + Hydrogen sulfide <=> Nicotinamide + ADP-5-ethyl-4-methylthiazole-2-carboxylate + 3 H2O (R12026, EC 2.4.2.59). Catalysed by sulfide-dependent adenosine diphosphate thiazole synthase: Natoc_0532.
(2) ADP-5-ethyl-4-methylthiazole-2-carboxylate => 2-(2-Carboxy-4-methylthiazol-5-yl)ethyl phosphate. Reaction R10711. No gene is listed for this step.
(3) New starting compound: Aminoimidazole ribotide => 4-Amino-2-methyl-5-(phosphooxymethyl)pyrimidine. Aminoimidazole ribotide + S-Adenosyl-L-methionine <=> 4-Amino-2-methyl-5-(phosphooxymethyl)pyrimidine + 5'-Deoxyadenosine + L-Methionine + Formate + CO (R03472, EC 4.1.99.17). Catalysed by phosphomethylpyrimidine synthase: Natoc_1293.
(4) 4-Amino-2-methyl-5-(phosphooxymethyl)pyrimidine => 4-Amino-5-hydroxymethyl-2-methylpyrimidine diphosphate. ATP + 4-Amino-2-methyl-5-(phosphooxymethyl)pyrimidine <=> ADP + 4-Amino-5-hydroxymethyl-2-methylpyrimidine diphosphate (R04509, EC 2.7.4.7). Catalysed by hydroxymethylpyrimidine kinase / phosphomethylpyrimidine kinase / thiamine-phosphate diphosphorylase: Natoc_2167.
(5) 4-Amino-5-hydroxymethyl-2-methylpyrimidine diphosphate + 2-(2-Carboxy-4-methylthiazol-5-yl)ethyl phosphate => Thiamin monophosphate. 4-Amino-5-hydroxymethyl-2-methylpyrimidine diphosphate + 2-(2-Carboxy-4-methylthiazol-5-yl)ethyl phosphate <=> Thiamin monophosphate + Diphosphate + CO2 (R10712, EC 2.5.1.3). Catalysed by thiamine-phosphate pyrophosphorylase: Natoc_0118; hydroxymethylpyrimidine kinase / phosphomethylpyrimidine kinase / thiamine-phosphate diphosphorylase: Natoc_2167.
(6) Thiamin monophosphate => Thiamin diphosphate. ATP + Thiamin monophosphate <=> ADP + Thiamin diphosphate (R00617, EC 2.7.4.16). Catalysed by thiamine-monophosphate kinase: Natoc_2370.

## Thiamine salvage pathway, HMP/HET => TMP (module M00899, complete in this genome)
(1) 5-(2-Hydroxyethyl)-4-methylthiazole => 4-Methyl-5-(2-phosphooxyethyl)thiazole. ATP + 5-(2-Hydroxyethyl)-4-methylthiazole <=> ADP + 4-Methyl-5-(2-phosphooxyethyl)thiazole (R04448, EC 2.7.1.50). Catalysed by hydroxyethylthiazole kinase: Natoc_0119.
(2) New starting compound: 4-Amino-5-hydroxymethyl-2-methylpyrimidine => 4-Amino-2-methyl-5-(phosphooxymethyl)pyrimidine. ATP + 4-Amino-5-hydroxymethyl-2-methylpyrimidine <=> ADP + 4-Amino-2-methyl-5-(phosphooxymethyl)pyrimidine (R03471, EC 2.7.1.49). Catalysed by hydroxymethylpyrimidine kinase / phosphomethylpyrimidine kinase / thiamine-phosphate diphosphorylase: Natoc_2167.
(3) 4-Amino-2-methyl-5-(phosphooxymethyl)pyrimidine => 4-Amino-5-hydroxymethyl-2-methylpyrimidine diphosphate. Reaction R04509 (Natoc_2167), as in step 4 of module M00896.
(4) 4-Amino-5-hydroxymethyl-2-methylpyrimidine diphosphate + 4-Methyl-5-(2-phosphooxyethyl)thiazole => Thiamin monophosphate. 4-Amino-5-hydroxymethyl-2-methylpyrimidine diphosphate + 4-Methyl-5-(2-phosphooxyethyl)thiazole <=> Diphosphate + Thiamin monophosphate (R03223, EC 2.5.1.3). Catalysed by thiamine-phosphate pyrophosphorylase: Natoc_0118; hydroxymethylpyrimidine kinase / phosphomethylpyrimidine kinase / thiamine-phosphate diphosphorylase: Natoc_2167.

## Further reactions
Adenylyl-[sulfur-carrier protein] => Thiocarboxy-[sulfur-carrier protein]. [Enzyme]-S-sulfanylcysteine + Adenylyl-[sulfur-carrier protein] + Reduced acceptor <=> AMP + Thiocarboxy-[sulfur-carrier protein] + [Enzyme]-cysteine + Acceptor (R07461, EC 2.8.1.4). Catalysed by tRNA uracil 4-sulfurtransferase: Natoc_1563.
Thiamin monophosphate => Thiamine. Thiamin monophosphate + H2O <=> Thiamine + Orthophosphate (R02135, EC 3.1.3.1). Catalysed by alkaline phosphatase: Natoc_3998.
Thiamin diphosphate => Thiamin monophosphate. Thiamin diphosphate + H2O <=> Thiamin monophosphate + Orthophosphate (R00615, EC 3.6.1.15). Catalysed by nucleoside-triphosphatase: Natoc_1897.
Thiamin diphosphate => Thiamin triphosphate. Thiamin diphosphate + ADP <=> Thiamin triphosphate + AMP (R11319, EC 2.7.4.3). Catalysed by adenylate kinase: Natoc_3448.
Thiamine => 4-Amino-5-hydroxymethyl-2-methylpyrimidine + 5-(2-Hydroxyethyl)-4-methylthiazole. Thiamine + H2O <=> 4-Amino-5-hydroxymethyl-2-methylpyrimidine + 5-(2-Hydroxyethyl)-4-methylthiazole + H+ (R02133, EC 3.5.99.2). Catalysed by thiaminase (transcriptional activator TenA): Natoc_1476, Natoc_1856, Natoc_1857.
N-Formyl-4-amino-5-aminomethyl-2-methylpyrimidine => 4-Amino-5-aminomethyl-2-methylpyrimidine. N-Formyl-4-amino-5-aminomethyl-2-methylpyrimidine + H2O <=> 4-Amino-5-aminomethyl-2-methylpyrimidine + Formate (R11313, EC 3.5.1.-). Catalysed by formylaminopyrimidine deformylase: Natoc_3097.
4-Amino-5-aminomethyl-2-methylpyrimidine => 4-Amino-5-hydroxymethyl-2-methylpyrimidine. 4-Amino-5-aminomethyl-2-methylpyrimidine + H2O <=> 4-Amino-5-hydroxymethyl-2-methylpyrimidine + Ammonia (R09993, EC 3.5.99.2). Catalysed by thiaminase (transcriptional activator TenA): Natoc_1476, Natoc_1856, Natoc_1857.

## Modules complete in this genome
Thiamine biosynthesis, archaea, AIR (+ NAD+) => TMP/TPP (M00896)
Thiamine salvage pathway, HMP/HET => TMP (M00899)
